MapMan bin: Cell cycle organisation > cell cycle control > cyclin-dependent regulation > cyclin activities > cyclin (SDS)
Species: Brassica rapa
Database: MapMan bin assignment (PLAZA 5.0)
Identifier: 13.1.1.1.11
Parent bin: Cell cycle organisation > cell cycle control > cyclin-dependent regulation > cyclin activities

Genes assigned to this bin (3):
- BraA06t24258Z
- BraA08t35104Z
- BraA09t41550Z
